Organism: Vulcanisaeta moutnovskia 768-28. Proteins placed by automatic annotation (unreviewed entries).

Sub-pathway: L-isoleucine from 2-oxobutanoate
Step 1 of 4: acetolactate synthase (EC 2.2.1.6). Genes: VMUT_1521 (F0QTL2)
  2 pyruvate + H(+) = (2S)-2-acetolactate + CO2 [RHEA:25249]
Step 2 of 4: ketol-acid reductoisomerase (NADP(+)) (EC 1.1.1.86); ketol-acid reductoisomerase [NAD(P)(+)] (EC 1.1.1.383); ketol-acid reductoisomerase (NAD(+)) (EC 1.1.1.382). Genes: ilvC (VMUT_1523, F0QTL4)
  (2R)-2,3-dihydroxy-3-methylbutanoate + NADP(+) = (2S)-2-acetolactate + NADPH + H(+) [RHEA:22068]
  (2R,3R)-2,3-dihydroxy-3-methylpentanoate + NADP(+) = (S)-2-ethyl-2-hydroxy-3-oxobutanoate + NADPH + H(+) [RHEA:13493]
  (2R)-2,3-dihydroxy-3-methylbutanoate + NAD(+) = (2S)-2-acetolactate + NADH + H(+) [RHEA:30627]
Step 3 of 4: dihydroxy-acid dehydratase (EC 4.2.1.9). Genes: ilvD (VMUT_0536, F0QV15)
  (2R)-2,3-dihydroxy-3-methylbutanoate = 3-methyl-2-oxobutanoate + H2O [RHEA:24809]
  (2R,3R)-2,3-dihydroxy-3-methylpentanoate = (S)-3-methyl-2-oxopentanoate + H2O [RHEA:27694]
Step 3 of 4: dihydroxy-acid dehydratase (EC 4.2.1.9). Genes: ilvD (VMUT_1294, F0QYR6)
  (2R,3R)-2,3-dihydroxy-3-methylpentanoate = (S)-3-methyl-2-oxopentanoate + H2O [RHEA:27694]
  (2R)-2,3-dihydroxy-3-methylbutanoate = 3-methyl-2-oxobutanoate + H2O [RHEA:24809]
Step 4 of 4: branched-chain-amino-acid transaminase (EC 2.6.1.42). Genes: ilvE (VMUT_0738, F0QW25)
  L-leucine + 2-oxoglutarate = 4-methyl-2-oxopentanoate + L-glutamate [RHEA:18321]
  L-valine + 2-oxoglutarate = 3-methyl-2-oxobutanoate + L-glutamate [RHEA:24813]
  L-isoleucine + 2-oxoglutarate = (S)-3-methyl-2-oxopentanoate + L-glutamate [RHEA:24801]

Not placed at a step:
Other members. Genes: VMUT_0195 (F0QSZ0), VMUT_1527 (F0QTL8)

Pathway: L-isoleucine biosynthesis (amino-acid biosynthesis) in Vulcanisaeta moutnovskia 768-28.
